acetylcholine signaling pathway via muscarinic acetylcholine receptor
Chinchilla lanigera, Rat Genome Database Pathway Ontology annotations

Acetylcholine signaling via the metabotropic muscarinic receptors exerts important roles in the central and peripheral nervous system, the autonomic nervous system and also in non-neuronal cells. The five G protein-coupled receptors can be classified according to the G proteins they engage. Receptors M1, M3 and M5 predominantly couple to Galphaq whereas receptors M2 and M4 predominantly couple to Galphai-mediated pathways. The signaling effects can be either excitatory or inhibitory.

Identifier: PW:0000843
Parent terms: is a acetylcholine signaling pathway
Child terms with annotated genes: acetylcholine signaling pathway via muscarinic acetylcholine receptors engaging G alphaq protein family (6); acetylcholine signaling pathway via muscarinic acetylcholine receptors engaging G alphai protein family (4)
Evidence codes: ISO sequence orthology

Genes annotated directly (9):
- Ache (acetylcholinesterase (Cartwright blood group)): ISO PMID:17786266
- Chat (choline O-acetyltransferase): ISO PMID:23677775
- Grk2 (G protein-coupled receptor kinase 2): ISO PMID:23759942
- Grk5 (G protein-coupled receptor kinase 5): ISO PMID:19478075
- Rgs2 (regulator of G protein signaling 2): ISO PMID:22685433
- Rgs4 (regulator of G protein signaling 4): ISO PMID:22685433
- Rgs6 (regulator of G protein signaling 6): ISO PMID:22685433
- Slc18a3 (solute carrier family 18 member A3): ISO PMID:23677775
- Slc5a7 (solute carrier family 5 member 7): ISO PMID:23677775

Further genes annotated to more specific terms (10):
- Chrm1 (cholinergic receptor muscarinic 1)
- Chrm2 (cholinergic receptor muscarinic 2)
- Chrm3 (cholinergic receptor muscarinic 3)
- Chrm4 (cholinergic receptor muscarinic 4)
- Chrm5 (cholinergic receptor muscarinic 5)
- Gna11 (G protein subunit alpha 11)
- Gna14 (G protein subunit alpha 14)
- Gnai1 (G protein subunit alpha i1)
- Gnai2 (G protein subunit alpha i2)
- Gnaq (G protein subunit alpha q)
